# A0A8I5ZR44
Organism: Rattus norvegicus (translated from human by orthology)
Identifier: A0A8I5ZR44

Regulation collected from pathway and interaction resources:
- Egfr acts on A0A8I5ZR44 [HPRD, NetPath, PhosphoPoint, Wang; PMID 12577067, 19531499]
- Signalling regulators without a cited paper, each activates A0A8I5ZR44: A0A8I5XWH8, A0A8I6A9Y1, A6J0D1, A6J711, A6K571, Aaas, Nup188, Nup205, Nup210, Nup214, Nup35, Nup43, Nup50, Nup85, Nup88, Nup93, Nup98, Seh1l, Srsf2, Tpr, U2af1 [Wang]
- Binding partners, no direction known: A0A8I5ZR44 [HINT, HPRD, NetPath; PMID 21516107, 11756452, 12577067, 19531499]; A0A8I6A3U2 [HINT, Wang; PMID 33961781, 35271311]; A6H9R3 [DIP, HINT, HPRD, SPIKE; PMID 15939020, 35271311, 11748230, 16189514]; A6I681 [Cui2007, Wang]; A6IFZ1 [HINT, HPRD, HuRI, IntAct, Lit-BM-17, SPIKE, Wang; PMID 11226169, 19325628, 21113136, 21516107, 21816274, 23333303, 25555158, 26912367, 28076346, 28502770, 28781166, 29301961, 29360106, 29361316, 30315277, 30705154, 30728453, 30975767, 31799625, 32494006, 33007253, 33243851, 33446560, 33509932, 33961781, 35271311, 35705093, 36797247, 36867703, 37165190, 38196034, 38467876, 38467877, 38484052, 38658629, 38778104, 9417867, 22365833, 32296183]; A6IYJ3 [HINT, HPRD, IntAct, Lit-BM-17, SPIKE; PMID 33961781, 35271311, 15231747, 22365833, 16189514]; A6JKJ9 [HINT, Wang; PMID 33961781, 35271311]; B2RZ74 [HINT, Wang; PMID 21113136, 25555158, 26828962, 30975767, 33446560, 33961781, 35271311, 38196034, 38778104]; Clns1a [HINT, HuRI, IntAct, Lit-BM-17; PMID 18984161, 35271311, 22365833, 25416956, 32296183]; Ddx20 [HINT, HPRD, SPIKE; PMID 10601333, 35271311, 16189514]; Dmtn [HPRD, SPIKE; PMID 16169070]; Eef1g [HPRD, SPIKE; PMID 16169070]; Gemin2 [HINT, HPRD, Lit-BM-17; PMID 18984161, 21816274, 31799625, 35271311, 11135666]; Gemin5 [HINT, HPRD; PMID 11714716, 26496610, 35271311]; Grb2 [DOMINO, NetPath, SPIKE, Wang; PMID 12577067, 19531499, 17145710]; Kat5 [HPRD, SPIKE; PMID 16169070]; Lsm2 [HINT, HPRD, IntAct, Lit-BM-17, SPIKE; PMID 35271311, 14667819, 15231747, 22365833, 16189514]; Smn1 [HINT, HPRD; PMID 10556282, 16087681, 19928837, 21816274, 35271311, 10942426, 9323129]; Snrpa1 [HINT, Wang; PMID 33961781, 35271311]; Snrpb [HINT, Wang; PMID 19325628, 33961781, 35271311]; Snrpb2 [HINT, Wang; PMID 33961781, 35271311]; Snrpc [HINT, Wang; PMID 33961781, 35271311]; Snrpd1 [HINT, HPRD, IntAct, Lit-BM-17, SPIKE, Wang; PMID 10025403, 19325628, 21113136, 21516107, 21816274, 23333303, 25555158, 26912367, 28076346, 28502770, 28781166, 29301961, 29360106, 29361316, 30315277, 30705154, 30728453, 30975767, 31799625, 32494006, 33007253, 33243851, 33446560, 33509932, 35271311, 35705093, 36797247, 36867703, 37165190, 38196034, 38467876, 38467877, 38484052, 38658629, 38778104, 9417867, 12975319, 30021884, 16189514]; Snrpe [HINT, Lit-BM-17, Wang; PMID 21816274, 23333303, 33961781, 35271311, 9417867, 18984161]; Snrpel1 [HINT, Lit-BM-17, Wang; PMID 21816274, 23333303, 33961781, 35271311, 9417867, 18984161]; Snrpepl2 [HINT, Lit-BM-17, Wang; PMID 21816274, 23333303, 33961781, 35271311, 9417867, 18984161]; Snrpg [HINT, Wang; PMID 23333303, 33961781]; Snrpg [HINT, Wang; PMID 23333303, 33961781]; Snrpg-ps8 [HINT, Wang; PMID 23333303, 33961781]; Strap [HINT, HPRD, SPIKE; PMID 15848170, 35271311]